Pathway: Pantothenate and CoA biosynthesis - Brevibacillus laterosporus
KEGG pathway blr00770
Organism: Brevibacillus laterosporus (Prokaryotes > Bacteria > Bacilli > Brevibacillus)
Genes are placed on KEGG's reference pathway by orthology. The organism may not use every step.
Class: Metabolism > Metabolism of cofactors and vitamins

## Pantothenate biosynthesis, valine/L-aspartate => pantothenate (module M00119, complete in this genome)
1. L-Valine <=> 3-Methyl-2-oxobutanoic acid. L-Valine + 2-Oxoglutarate <=> 3-Methyl-2-oxobutanoic acid + L-Glutamate (R01214, EC 2.6.1.42). Catalysed by branched-chain amino acid aminotransferase: BRLA_c012660.
2. 3-Methyl-2-oxobutanoic acid => 2-Dehydropantoate. 5,10-Methylenetetrahydrofolate + 3-Methyl-2-oxobutanoic acid + H2O <=> Tetrahydrofolate + 2-Dehydropantoate (R01226, EC 2.1.2.11). Catalysed by 3-methyl-2-oxobutanoate hydroxymethyltransferase: BRLA_c019520.
3. 2-Dehydropantoate <=> (R)-Pantoate. (R)-Pantoate + NADP+ <=> 2-Dehydropantoate + NADPH + H+ (R02472, EC 1.1.1.169). Catalysed by 2-dehydropantoate 2-reductase: BRLA_c035050, BRLA_c042170.
4. New starting compound: L-Aspartate => beta-Alanine. L-Aspartate <=> beta-Alanine + CO2 (R00489, EC 4.1.1.11). Catalysed by aspartate 1-decarboxylase: BRLA_c019540.
5. (R)-Pantoate + beta-Alanine => Pantothenate. ATP + (R)-Pantoate + beta-Alanine <=> AMP + Diphosphate + Pantothenate (R02473, EC 6.3.2.1). Catalysed by pantoate--beta-alanine ligase: BRLA_c019530.

## Coenzyme A biosynthesis, pantothenate => CoA (module M00120, complete in this genome)
1. Pantothenate => D-4'-Phosphopantothenate. ATP + Pantothenate <=> ADP + D-4'-Phosphopantothenate (R03018, EC 2.7.1.33). Catalysed by type I pantothenate kinase: BRLA_c040470; type III pantothenate kinase: BRLA_c001060.
2. D-4'-Phosphopantothenate => (R)-4'-Phosphopantothenoyl-L-cysteine. CTP + D-4'-Phosphopantothenate + L-Cysteine <=> CMP + Diphosphate + (R)-4'-Phosphopantothenoyl-L-cysteine (R04231, EC 6.3.2.5). Catalysed by phosphopantothenoylcysteine decarboxylase / phosphopantothenate---cysteine ligase: coaBC (BRLA_c034200).
3. (R)-4'-Phosphopantothenoyl-L-cysteine => Pantetheine 4'-phosphate. (R)-4'-Phosphopantothenoyl-L-cysteine <=> Pantetheine 4'-phosphate + CO2 (R03269, EC 4.1.1.36). Catalysed by phosphopantothenoylcysteine decarboxylase / phosphopantothenate---cysteine ligase: coaBC.
4. Pantetheine 4'-phosphate <=> Dephospho-CoA. ATP + Pantetheine 4'-phosphate <=> Diphosphate + Dephospho-CoA (R03035, EC 2.7.7.3). Catalysed by pantetheine-phosphate adenylyltransferase: BRLA_c033540.
5. Dephospho-CoA => CoA. ATP + Dephospho-CoA <=> ADP + CoA (R00130, EC 2.7.1.24). Catalysed by dephospho-CoA kinase: BRLA_c009260.

## Further reactions
3-Aminopropanal => beta-Alanine. 3-Aminopropanal + NAD+ + H2O <=> beta-Alanine + NADH + H+ (R00904, EC 1.2.1.3). Catalysed by aldehyde dehydrogenase (NAD+): BRLA_c045100.
CoA + Apo-[acyl-carrier protein] => Acyl-carrier protein + Adenosine 3',5'-bisphosphate. CoA + Apo-[acyl-carrier protein] <=> Adenosine 3',5'-bisphosphate + Acyl-carrier protein (R01625, EC 2.7.8.-). Catalysed by 4'-phosphopantetheinyl transferase: sfp_1 (BRLA_c019850), sfp_2 (BRLA_c027900).
Pyruvate => (S)-2-Acetolactate. (S)-2-Acetolactate + CO2 <=> 2 Pyruvate (R00226, EC 2.2.1.6). Catalysed by acetolactate synthase I/II/III large subunit: BRLA_c006030, BRLA_c010930; acetolactate synthase I/III small subunit: BRLA_c010940.
(S)-2-Acetolactate => (R)-2,3-Dihydroxy-3-methylbutanoate. (R)-2,3-Dihydroxy-3-methylbutanoate + NADP+ <=> (S)-2-Acetolactate + NADPH + H+ (R04439, EC 1.1.1.86). Catalysed by ketol-acid reductoisomerase: BRLA_c010950.
(R)-2,3-Dihydroxy-3-methylbutanoate => 3-Methyl-2-oxobutanoic acid. (R)-2,3-Dihydroxy-3-methylbutanoate <=> 3-Methyl-2-oxobutanoic acid + H2O (R04441, EC 4.2.1.9). Catalysed by dihydroxy-acid dehydratase: BRLA_c039500.
3-Ureidopropionate => beta-Alanine. 3-Ureidopropionate + H2O <=> beta-Alanine + CO2 + Ammonia (R00905, EC 3.5.1.6). Catalysed by beta-ureidopropionase / N-carbamoyl-L-amino-acid hydrolase: BRLA_c024370.
Pantetheine => Pantetheine 4'-phosphate. ATP + Pantetheine <=> ADP + Pantetheine 4'-phosphate (R02971, EC 2.7.1.33). Catalysed by type I pantothenate kinase: BRLA_c040470; type III pantothenate kinase: BRLA_c001060.
N-((R)-Pantothenoyl)-L-cysteine => (R)-4'-Phosphopantothenoyl-L-cysteine. ATP + N-((R)-Pantothenoyl)-L-cysteine <=> ADP + (R)-4'-Phosphopantothenoyl-L-cysteine (R04391, EC 2.7.1.33). Catalysed by type I pantothenate kinase: BRLA_c040470; type III pantothenate kinase: BRLA_c001060.

## Modules complete in this genome
Valine/isoleucine biosynthesis, pyruvate => valine / 2-oxobutanoate => isoleucine (M00019)
Pantothenate biosynthesis, valine/L-aspartate => pantothenate (M00119)
Coenzyme A biosynthesis, pantothenate => CoA (M00120)
